# Protein biosynthesis > aminoacyl-tRNA synthetase activities > glutamyl-tRNA-dependent amidotransferase complex

Organism: Panicum hallii
Source: MapMan bin assignment (PLAZA 5.0)

Protein biosynthesis > aminoacyl-tRNA synthetase activities > glutamyl-tRNA-dependent amidotransferase complex > component GatA (1):
Pahal.7G311400

Protein biosynthesis > aminoacyl-tRNA synthetase activities > glutamyl-tRNA-dependent amidotransferase complex > component GatB (1):
- Pahal.8G201800

Protein biosynthesis > aminoacyl-tRNA synthetase activities > glutamyl-tRNA-dependent amidotransferase complex > component GatC (1):
- Pahal.9G148600

Identifier: 17.2.8
Parent bin: Protein biosynthesis > aminoacyl-tRNA synthetase activities
Child terms with annotated genes: Protein biosynthesis > aminoacyl-tRNA synthetase activities > glutamyl-tRNA-dependent amidotransferase complex > component GatA (1); Protein biosynthesis > aminoacyl-tRNA synthetase activities > glutamyl-tRNA-dependent amidotransferase complex > component GatB (1); Protein biosynthesis > aminoacyl-tRNA synthetase activities > glutamyl-tRNA-dependent amidotransferase complex > component GatC (1)
